Organism: Beta vulgaris
Source: PlantRegMap (part 3 of 3)
Method: promoter scan with the factor's binding motif, no further support

Genes with the motif in their promoter, continued:
Bv7_165280_dtns, Bv7_165460_dguw, Bv7_165470_hrmu, Bv7_165511z2469, Bv7_165520_tntr, Bv7_165580_wcaj, Bv7_165590_ewgd, Bv7_165661z2476, Bv7_165851z2483, Bv7_165890_mzaa, Bv7_165900_qdtq, Bv7_165990_zitp, Bv7_166000_ztje, Bv7_166050_krpd, Bv7_166140_wizi, Bv7_166200_wqqw, Bv7_166220_cfri, Bv7_166251z2507, Bv7_166271z2510, Bv7_166310_uusq, Bv7_166320_afzd, Bv7_166360_krek, Bv7_166411z2516, Bv7_166510_djdd, Bv7_166520_jxcy,
Bv7_166580_udec, Bv7_166590_tyka, Bv7_166630_ngxp, Bv7_166670_maiz, Bv7_166790_ejcj, Bv7_166890_ajxr, Bv7_166940_kzqe, Bv7_167000_mfsx, Bv7_167040_cuga, Bv7_167060_xxzd, Bv7_167110_zexo, Bv7_167190_znxq, Bv7_167240_pyex, Bv7_167260_gepe, Bv7_167290_qjdn, Bv7_167321z2547, Bv7_167380_ycus, Bv7_167390_gxmc, Bv7_167430_jecd, Bv7_167470_wauz, Bv7_167471z2552, Bv7_167471z2554, Bv7_167480_hucm, Bv7_167490_then, Bv7_167550_cfuw,
Bv7_167560_ymgq, Bv7_167600_zstn, Bv7_167610_oygh, Bv7_167641z2558, Bv7_167720_pooj, Bv7_167760_ufpc, Bv7_167770_ookg, Bv7_167810_yayu, Bv7_167910_gpdi, Bv7_167960_onoi, Bv7_168050_fszh, Bv7_168060_uudr, Bv7_168100_tunx, Bv7_168150_rpgs, Bv7_168260_jzca, Bv7_168270_uitt, Bv7_168290_dfwo, Bv7_168300_wzoj, Bv7_168310_ecfz, Bv7_168370_ixzw, Bv7_168490_aakt, Bv7_168620_nqnk, Bv7_168661z2577, Bv7_168670_itsr, Bv7_168690_xpza,
Bv7_168740_ittz, Bv7_168760_gopp, Bv7_168780_zscw, Bv7_168810_genp, Bv7_168820_kkpi, Bv7_168830_kahd, Bv7_168840_doqn, Bv7_168920_tdft, Bv7_168940_pnhe, Bv7_169030_hqwu, Bv7_169060_hrui, Bv7_169180_qacg, Bv7_169201z2580, Bv7_169250_ywyh, Bv7_169260_ezym, Bv7_169310_nniz, Bv7_169350_wpqt, Bv7_169420_kmkz, Bv7_169440_pnxy, Bv7_169510_xfcu, Bv7_169520_osqk, Bv7_169530_xazr, Bv7_169570_rjcq, Bv7_169650_xmjj, Bv7_169720_pzws,
Bv7_169770_oqer, Bv7_169840_ouca, Bv7_169880_pwtf, Bv7_169910_kqmk, Bv7_169920_oape, Bv7_169930_nprf, Bv7_169990_yuok, Bv7_170090_iscn, Bv7_170101z2588, Bv7_170160_ucpy, Bv7_170180_fidn, Bv7_170220_amey, Bv7_170260_pjeh, Bv7_170290_oowr, Bv7_170360_zgza, Bv7_170400_nzch, Bv7_170410_zhgp, Bv7_170430_grew, Bv7_170450_tuci, Bv7_170520_ktic, Bv7_170530_ztcp, Bv7_170610_mkwz, Bv7_170640_zktq, Bv7_170770_oant, Bv7_170800_cjmd,
Bv7_170850_hyqz, Bv7_170910_tctt, Bv7_171050_ygdn, Bv7_171140_qwks, Bv7_171150_hihf, Bv7_171181z2593, Bv7_171200_oajg, Bv7_171280_inrt, Bv7_171410_fjmn, Bv7_171460_mico, Bv7_171620_wzgz, Bv7_171650_znyz, Bv7_171670_dftq, Bv7_171700_yxas, Bv7_171840_enmu, Bv7_171900_afka, Bv7_171910_jqex, Bv7_171940_ckxi, Bv7_171950_hsgs, Bv7_171980_imtz, Bv7_171990_sxrm, Bv7_172010_shku, Bv7_172040_qpor, Bv7_172180_srfz, Bv7_172301z2596,
Bv7_172330_zcms, Bv7_172350_uupo, Bv7_172400_xdjr, Bv7_172420_ncxh, Bv7_172530_eqyi, Bv7_172590_rgyi, Bv7_172650_ngqd, Bv7_172670_phws, Bv7_172710_qhei, Bv7_172720_kyyx, Bv7_172730_dapw, Bv7_172790_fjsr, Bv7_172810_hgfi, Bv7_172890_rpre, Bv7_172910_myap, Bv7_173000_dxsd, Bv7_173010_zyzr, Bv7_173180_hfct, Bv7_173220_ceyh, Bv7_173400_kyos, Bv7_173420_tcjm, Bv7_173460_dexo, Bv7_173480_iaic, Bv7_173500_qisx, Bv7_173530_pcdi,
Bv7_173580_jays, Bv7_173651z2600, Bv7_173820_jrwk, Bv7_173910_jprc, Bv7_173940_axnz, Bv7_173950_zudz, Bv7_173980_pzan, Bv7_174000_fwyi, Bv7_174030_anqs, Bv7_174070_xnfm, Bv7_174080_ojse, Bv7_174090_kzet, Bv7_174100_nxfd, Bv7_174110_npdh, Bv7_174140_manw, Bv7_174230_ztfm, Bv7_174320_zims, Bv7_174380_kcyo, Bv7_174400_uzyh, Bv7_174450_prka, Bv7_174490_mcjg, Bv7_174550_ghkf, Bv7_174570_xuji, Bv7_174580_eztj, Bv7_174610_mypi,
Bv7_174680_swst, Bv7_174760_nyyw, Bv7_174830_nhsu, Bv7_174840_mtfs, Bv7_174860_kqij, Bv7_174910_mfuu, Bv7_175040_odrg, Bv7_175110_jsio, Bv7_175210_umzf, Bv7_175240_wdfm, Bv7_175310_infp, Bv7_175410_yetc, Bv7_175480_ducj, Bv7_175550_ydrf, Bv7_175660_rzzu, Bv7_175680_afmt, Bv7_175750_cfrk, Bv7_175760_ijdh, Bv7_175790_dsuf, Bv7_175910_hhfo, Bv7_175940_zzwg, Bv7_175980_jhhz, Bv7_176080_iitr, Bv7_176140_gidw, Bv7_176210_tefh,
Bv7_176460_ajqf, Bv7_176480_tfoi, Bv7_176500_mkgx, Bv7_176510_ecpj, Bv7_176530_urgh, Bv7_176540_tyww, Bv7_176570_fgjx, Bv7_176590_djww, Bv7_176600_pmfd, Bv7_176610_wytg, Bv7_176730_nrmd, Bv7_176770_rsyi, Bv7_176860_dyfr, Bv7_176880_osta, Bv7_176900_wjcc, Bv7_177040_pjmf, Bv7_177050_pmzt, Bv7_177080_crwf, Bv7_177120_psfp, Bv7_177130_ijxt, Bv7_177140_sczh, Bv7_177170_nacy, Bv7_177200_rpmo, Bv7_177240_zgpm, Bv7_177280_cxjf,
Bv7_177291z2620, Bv7_177320_ayxw, Bv7_177350_yaxh, Bv7_177380_gphs, Bv7_177381z2623, Bv7_177471z2637, Bv7_177500_nztn, Bv7_177510_ffme, Bv7_177540_emkr, Bv7_177590_ksaz, Bv7_177611z2639, Bv7_177640_aesm, Bv7_177650_uhzs, Bv7_177660_mnog, Bv7_177680_ufjh, Bv7_177690_dkds, Bv7_177760_timw, Bv7_177780_ooay, Bv7_177820_ggqo, Bv7_177850_copa, Bv7_177900_udmo, Bv7_177910_cdct, Bv7_177930_dhte, Bv7_178020_xjuk, Bv7_178050_meus,
Bv7_178121z2641, Bv7_178170_nxgz, Bv7_178201z2643, Bv7_178210_cpiz, Bv7_178300_dxhn, Bv7_178440_cyeq, Bv7_178500_eosp, Bv7_178520_psnx, Bv7_178580_waxn, Bv7_178640_yyqf, Bv7_178650_gnha, Bv7_178700_mioy, Bv7_178730_hrwd, Bv7_178741z2651, Bv7_178750_hyug, Bv7_178770_mwgj, Bv7_178800_ftdz, Bv7_178850_ydce, Bv7_178880_ojmm, Bv7_178901z2655, Bv7_178940_gaua, Bv7_178960_zmim, Bv7_178980_sehn, Bv7_179150_aspd, Bv7_179160_whoj,
Bv7_179210_kzkq, Bv7_179220_afmk, Bv7_179300_xigr, Bv7_179400_uxaj, Bv7_179410_hemf, Bv7_179411z2661, Bv7_179420_guqq, Bv7_179490_ndcu, Bv7_179610_tysn, Bv7_179650_xmrk, Bv7_179670_wurk, Bv7_179691z2667, Bv7_179691z2668, Bv7_179721z2669, Bv7_179820_fkwq, Bv7_179890_zapo, Bv7_179920_fifo, Bv7_179930_dsnk, Bv7_180020_dtgp, Bv7_180050_gsuk, Bv7_180080_eahy, Bv7_180101z2678, Bv7_180130_aywc, Bv7_180170_rghh, Bv7_180280_anpf,
Bv7_180290_huja, Bv7_180440_tyje, Bv7_180500_pkix, Bv7_180530_igym, Bv7_180551z2693, Bv7_180651z2695, Bv7_180651z2696, Bv7_180680_krdf, Bv7_180700_emck, Bv7_180740_skhs, Bv7_180750_tnie, Bv8_180860_edem, Bv8_180880_nnzc, Bv8_180930_hmdz, Bv8_180940_nqnp, Bv8_181020_apin, Bv8_181030_xssw, Bv8_181050_zejn, Bv8_181110_dziu, Bv8_181160_tcro, Bv8_181260_rhyd, Bv8_181330_qhoc, Bv8_181380_jgyq, Bv8_181390_yuyd, Bv8_181480_tgwz,
Bv8_181540_uhgw, Bv8_181550_syhe, Bv8_181570_drqn, Bv8_181610_isxs, Bv8_181620_zhqa, Bv8_181630_dttj, Bv8_181650_ufgm, Bv8_181741z2704, Bv8_181770_mesg, Bv8_181790_fesy, Bv8_181900_nuhp, Bv8_182010_xfho, Bv8_182050_xadp, Bv8_182240_kmxf, Bv8_182250_amkx, Bv8_182270_tdej, Bv8_182290_auwm, Bv8_182360_ajku, Bv8_182380_cpjk, Bv8_182410_opag, Bv8_182580_ugtj, Bv8_182590_swpc, Bv8_182650_atzf, Bv8_182660_gzjr, Bv8_182700_fodo,
Bv8_182740_dkze, Bv8_182770_pxks, Bv8_182940_cqxp, Bv8_183000_wsix, Bv8_183240_pyss, Bv8_183330_tcon, Bv8_183420_smmf, Bv8_183460_crfu, Bv8_183580_njos, Bv8_183610_cnzg, Bv8_183620_guhn, Bv8_183660_jrnz, Bv8_183670_ymne, Bv8_183800_eqkn, Bv8_183960_tfxc, Bv8_183990_kkar, Bv8_184000_ztwt, Bv8_184020_pfso, Bv8_184030_jrhu, Bv8_184120_fnjz, Bv8_184160_otfq, Bv8_184200_sjzy, Bv8_184280_guso, Bv8_184330_iuam, Bv8_184340_ctms,
Bv8_184350_jnge, Bv8_184380_zguo, Bv8_184410_acpy, Bv8_184421z2720, Bv8_184460_orco, Bv8_184500_zzgu, Bv8_184650_dqjr, Bv8_184680_hfws, Bv8_184740_hxhg, Bv8_184750_sczi, Bv8_184840_snsh, Bv8_184990_tjiw, Bv8_185010_gksh, Bv8_185090_jedc, Bv8_185180_riri, Bv8_185220_npsn, Bv8_185290_ppks, Bv8_185300_wndh, Bv8_185371z2728, Bv8_185390_yzry, Bv8_185430_exsc, Bv8_185450_pqck, Bv8_185490_otdo, Bv8_185500_kafk, Bv8_185560_ixfj,
Bv8_185580_ijmy, Bv8_185590_kjww, Bv8_185690_dmut, Bv8_185710_ohui, Bv8_185730_uwzp, Bv8_185750_fpgf, Bv8_185830_qseo, Bv8_185951z2737, Bv8_186040_icfy, Bv8_186060_sehk, Bv8_186080_teto, Bv8_186200_nsez, Bv8_186220_smue, Bv8_186230_yksg, Bv8_186260_zefw, Bv8_186270_jcpj, Bv8_186280_dhxf, Bv8_186300_wzfe, Bv8_186330_emoo, Bv8_186340_kajj, Bv8_186420_ciup, Bv8_186460_zntd, Bv8_186470_wnam, Bv8_186510_trnw, Bv8_186520_kqec,
Bv8_186530_rers, Bv8_186540_kkgx, Bv8_186621z2745, Bv8_186670_xtpt, Bv8_186690_yagj, Bv8_186701z2747, Bv8_186720_sdhx, Bv8_186790_xmxt, Bv8_186860_zhuu, Bv8_186980_jzqi, Bv8_186990_unrr, Bv8_187010_hpgm, Bv8_187011z2755, Bv8_187040_xyhf, Bv8_187051z2759, Bv8_187190_wiuw, Bv8_187191z2762, Bv8_187240_yzph, Bv8_187270_wriz, Bv8_187390_kazr, Bv8_187391z2773, Bv8_187431z2776, Bv8_187480_mwku, Bv8_187500_zong, Bv8_187620_qwia,
Bv8_187640_omsy, Bv8_187670_auze, Bv8_187740_rraa, Bv8_187850_yega, Bv8_187870_rmex, Bv8_187950_ztpi, Bv8_187951z2807, Bv8_187970_taqm, Bv8_187991z2809, Bv8_188010_ypde, Bv8_188050_ttuw, Bv8_188051z2819, Bv8_188100_npza, Bv8_188110_mcho, Bv8_188120_rrfn, Bv8_188121z2822, Bv8_188130_uqyq, Bv8_188240_hajk, Bv8_188280_zqur, Bv8_188310_mhzu, Bv8_188360_eyzm, Bv8_188400_otup, Bv8_188410_auwu, Bv8_188411z2828, Bv8_188411z2829,
Bv8_188441z2836, Bv8_188460_aupr, Bv8_188480_zmhu, Bv8_188490_iywu, Bv8_188680_ihts, Bv8_188761z2849, Bv8_188820_pifa, Bv8_188830_jzeo, Bv8_188870_wnud, Bv8_188900_kgzg, Bv8_188910_smhz, Bv8_188940_zzzp, Bv8_188960_tmqu, Bv8_188981z2855, Bv8_189020_oaig, Bv8_189040_gauu, Bv8_189041z2856, Bv8_189080_rgat, Bv8_189140_nogw, Bv8_189150_usga, Bv8_189190_mjna, Bv8_189250_dxcj, Bv8_189260_ahgc, Bv8_189340_keyu, Bv8_189400_faqr,
Bv8_189460_nsct, Bv8_189551z2878, Bv8_189610_gzmf, Bv8_189620_yqgj, Bv8_189660_pqak, Bv8_189680_kita, Bv8_189690_oyke, Bv8_189691z2881, Bv8_189721z2882, Bv8_189790_rwhp, Bv8_189850_xiwp, Bv8_189890_nhiz, Bv8_189920_xoyz, Bv8_190030_tehe, Bv8_190060_osyg, Bv8_190090_zwgp, Bv8_190150_kkqk, Bv8_190210_xidt, Bv8_190230_jxhi, Bv8_190231z2897, Bv8_190250_nxyi, Bv8_190290_tyoi, Bv8_190310_kiig, Bv8_190320_dcea, Bv8_190331z2900,
Bv8_190331z2901, Bv8_190350_qmcx, Bv8_190430_kyod, Bv8_190510_hnhm, Bv8_190630_ogus, Bv8_190650_zzhs, Bv8_190750_qukn, Bv8_190780_dqjy, Bv8_190980_jiqz, Bv8_191050_msor, Bv8_191090_uxhh, Bv8_191110_kfqo, Bv8_191120_rwmn, Bv8_191150_rxjw, Bv8_191290_cxdf, Bv8_191320_wyfa, Bv8_191360_puqa, Bv8_191420_wixg, Bv8_191440_etap, Bv8_191530_yxnz, Bv8_191540_zwaw, Bv8_191570_gpuc, Bv8_191580_mswo, Bv8_191600_erxz, Bv8_191610_dhfg,
Bv8_191670_hekr, Bv8_191760_rhxh, Bv8_191860_nfed, Bv8_191890_zdcr, Bv8_191900_ootj, Bv8_192010_zzqn, Bv8_192030_ewyf, Bv8_192110_ydxo, Bv8_192120_gcrt, Bv8_192210_tktu, Bv8_192290_yrzr, Bv8_192340_gejc, Bv8_192440_wzrq, Bv8_192580_zyne, Bv8_192640_zmkx, Bv8_192650_pusu, Bv8_192670_zyis, Bv8_192671z2922, Bv8_192730_acrr, Bv8_192780_wkip, Bv8_192781z2923, Bv8_192800_rntx, Bv8_192810_ggph, Bv8_192860_jxyz, Bv8_193020_mqet,
Bv8_193100_qksz, Bv8_193150_stck, Bv8_193160_xqcs, Bv8_193170_cnng, Bv8_193210_aexx, Bv8_193280_tsct, Bv8_193290_shhq, Bv8_193320_sxin, Bv8_193330_uyjt, Bv8_193340_ueca, Bv8_193390_daem, Bv8_193430_icss, Bv8_193470_ezfs, Bv8_193500_exqs, Bv8_193510_ekpr, Bv8_193520_xmno, Bv8_193570_nkfe, Bv8_193610_xgom, Bv8_193620_qqxn, Bv8_193670_nfqz, Bv8_193680_deuc, Bv8_193790_xrnh, Bv8_193810_nuih, Bv8_193850_jacx, Bv8_193910_iozs,
Bv8_194090_xdfh, Bv8_194130_iyda, Bv8_194150_kkoh, Bv8_194370_xaed, Bv8_194480_wpae, Bv8_194500_gddo, Bv8_194540_xtuw, Bv8_194720_ktpf, Bv8_195000_zmad, Bv8_195100_fnni, Bv8_195180_nson, Bv8_195240_dpnt, Bv8_195250_eeyi, Bv8_195270_nhxe, Bv8_195330_sorc, Bv8_195340_ndws, Bv8_195410_iqhg, Bv8_195490_fzee, Bv8_195520_xhix, Bv8_195530_sxjq, Bv8_195550_zfgu, Bv8_195600_czta, Bv8_195760_hkif, Bv8_195850_giqy, Bv8_195930_sasq,
Bv8_195980_nkip, Bv8_195990_ukay, Bv8_196000_myhn, Bv8_196030_asri, Bv8_196110_cfkc, Bv8_196130_qeeq, Bv8_196140_ufke, Bv8_196170_eqiw, Bv8_196200_qjnt, Bv8_196210_eqzj, Bv8_196250_rxmu, Bv8_196261z2938, Bv8_196280_fzrz, Bv8_196320_mwqt, Bv8_196330_gujm, Bv8_196340_onrf, Bv8_196350_pmrj, Bv8_196400_omxo, Bv8_196420_nanq, Bv8_196580_qukp, Bv8_196590_wfxk, Bv8_196610_tghy, Bv8_196710_htno, Bv8_196720_afpe, Bv8_196840_quuj,
Bv8_196950_wdrr, Bv8_197030_nzmm, Bv8_197040_ozas, Bv8_197080_ncun, Bv8_197130_phau, Bv8_197240_tmrx, Bv8_197250_xooq, Bv8_197310_ydqs, Bv8_197420_sect, Bv8_197520_dxie, Bv8_197610_twij, Bv8_197660_migp, Bv8_197710_arcc, Bv8_197850_tdfd, Bv8_197970_cpyp, Bv8_198020_edty, Bv8_198040_icon, Bv8_198060_czuu, Bv8_198170_cwss, Bv8_198200_ajgc, Bv8_198210_szdr, Bv8_198220_hrfx, Bv8_198230_iyym, Bv8_198320_rdfa, Bv8_198370_pqfr,
Bv8_198430_gxoc, Bv8_198570_hrmf, Bv8_198600_xyem, Bv8_198620_mxzc, Bv8_198630_kmyo, Bv8_198640_poqu, Bv8_198690_ehns, Bv8_198720_xjoi, Bv8_198780_ouzp, Bv8_198940_drws, Bv8_198980_esye, Bv8_199050_irsw, Bv8_199080_piqm, Bv8_199090_ahkq, Bv8_199170_kush, Bv8_199200_uhmq, Bv8_199201z2944, Bv8_199220_jgpr, Bv8_199240_fhya, Bv8_199290_gmra, Bv8_199440_kipn, Bv8_199481z2949, Bv8_199530_hdrr, Bv8_199540_tmgz, Bv8_199570_xkzo,
Bv8_199710_eghy, Bv8_199830_hjkp, Bv8_199841z2950, Bv8_199850_amys, Bv8_199870_qmip, Bv8_199960_acjr, Bv8_200020_ixqa, Bv8_200050_eatn, Bv8_200080_ieqp, Bv8_200090_inix, Bv8_200101z2951, Bv8_200140_nwdg, Bv8_200150_fsmo, Bv8_200160_trnm, Bv8_200210_uzdz, Bv8_200301z2956, Bv8_200380_jzyx, Bv8_200480_tzig, Bv8_200530_dayk, Bv8_200540_naog, Bv8_200550_susx, Bv8_200650_hzrh, Bv8_200700_oahp, Bv8_200701z2963, Bv8_200750_cpfn,
Bv8_200770_tois, Bv8_200800_azaz, Bv8_200810_ymkd, Bv8_200830_kuud, Bv8_200840_giwx, Bv8_200900_aouq, Bv8_200960_gasq, Bv8_200961z2973, Bv8_200980_ojda, Bv8_201110_mqon, Bv8_201111z2980, Bv8_201120_ctwd, Bv8_201130_imok, Bv8_201131z2983, Bv8_201171z2984, Bv8_201400_nmoy, Bv8_201480_kzyq, Bv8_201490_hztg, Bv8_201520_txif, Bv8_201570_nkzk, Bv8_201580_ruit, Bv8_201610_mjwh, Bv8_201701z2997, Bv8_201720_nrge, Bv8_201730_udir,
Bv8_201870_cxod, Bv8_201880_wqtc, Bv8_201971z3007, Bv8_201980_emdc, Bv8_202030_xrow, Bv8_202090_scii, Bv8_202110_ueam, Bv8_202150_rqoa, Bv8_202180_fnce, Bv8_202200_dwet, Bv9_202220_ncoq, Bv9_202250_somr, Bv9_202310_qnip, Bv9_202320_aiyj, Bv9_202330_hxzg, Bv9_202370_fcup, Bv9_202380_qpxr, Bv9_202420_qatk, Bv9_202450_cuiz, Bv9_202460_padn, Bv9_202510_nigr, Bv9_202530_pifg, Bv9_202560_mdpu, Bv9_202620_snfu, Bv9_202690_cqos,
Bv9_202710_keyx, Bv9_202830_skne, Bv9_202870_yetx, Bv9_202930_cgrp, Bv9_203020_ncgt, Bv9_203040_rzof, Bv9_203080_djdz, Bv9_203200_snpi, Bv9_203210_pypp, Bv9_203290_yzmh, Bv9_203310_xyni, Bv9_203320_dhma, Bv9_203370_jiru, Bv9_203391z3016, Bv9_203420_utym, Bv9_203450_hpcm, Bv9_203480_zcqk, Bv9_203530_ndnt, Bv9_203640_uqiz, Bv9_203660_eijp, Bv9_203740_qpxp, Bv9_203890_ffyh, Bv9_204040_uouf, Bv9_204050_pqhg, Bv9_204080_ycwh,
Bv9_204090_anas, Bv9_204100_aypi, Bv9_204140_wqhs, Bv9_204170_uyyw, Bv9_204220_gdtf, Bv9_204230_mpjp, Bv9_204280_xomu, Bv9_204300_zmfg, Bv9_204320_ynde, Bv9_204360_saom, Bv9_204440_pjsh, Bv9_204560_tcci, Bv9_204870_qdsa, Bv9_204950_xmir, Bv9_204960_kqjt, Bv9_204970_krwo, Bv9_204991z3041, Bv9_205080_mneh, Bv9_205191z3051, Bv9_205230_uggx, Bv9_205250_smto, Bv9_205290_aeph, Bv9_205300_owdw, Bv9_205320_ahyg, Bv9_205330_redy,
Bv9_205350_tnse, Bv9_205460_crqt, Bv9_205660_jhqe, Bv9_205700_rggr, Bv9_205720_mkog, Bv9_205810_geen, Bv9_205830_mpni, Bv9_205920_axss, Bv9_205940_suxt, Bv9_205951z3062, Bv9_205970_fgkj, Bv9_205980_xriw, Bv9_205991z3063, Bv9_206060_tsna, Bv9_206070_xneq, Bv9_206130_nhjc, Bv9_206250_aktg, Bv9_206290_issz, Bv9_206310_ipdx, Bv9_206360_oyao, Bv9_206500_zxkj, Bv9_206510_unri, Bv9_206530_gxfn, Bv9_206560_rgug, Bv9_206570_teyr,
Bv9_206620_zpho, Bv9_206730_ymro, Bv9_206751z3074, Bv9_206771z3075, Bv9_206780_haeh, Bv9_206820_xpqo, Bv9_206840_yhuz, Bv9_206860_sike, Bv9_206890_mksn, Bv9_206920_kkqt, Bv9_207011z3084, Bv9_207011z3085, Bv9_207030_msea, Bv9_207040_epka, Bv9_207051z3087, Bv9_207051z3088, Bv9_207090_mxyr, Bv9_207130_haha, Bv9_207160_wwqm, Bv9_207270_nqdx, Bv9_207280_czqe, Bv9_207290_ycqo, Bv9_207300_sihu, Bv9_207310_dnmp, Bv9_207330_qmjf,
Bv9_207340_gwwz, Bv9_207430_hjtf, Bv9_207470_hknj, Bv9_207541z3113, Bv9_207550_swfh, Bv9_207570_epcu, Bv9_207681z3125, Bv9_207820_hxjx, Bv9_207821z3131, Bv9_207910_aacc, Bv9_207950_ixem, Bv9_207960_fpfc, Bv9_207970_zpmp, Bv9_207990_ogis, Bv9_208000_fcya, Bv9_208020_msix, Bv9_208090_ztwn, Bv9_208180_tucu, Bv9_208190_efdx, Bv9_208200_roux, Bv9_208270_rwww, Bv9_208290_aypw, Bv9_208370_cpuq, Bv9_208430_rxmp, Bv9_208441z3163,
Bv9_208470_rzju, Bv9_208561z3164, Bv9_208580_opnz, Bv9_208630_wzxd, Bv9_208661z3172, Bv9_208680_dutx, Bv9_208720_nxpf, Bv9_208730_enkq, Bv9_208790_jwot, Bv9_208791z3175, Bv9_208791z3176, Bv9_208841z3178, Bv9_208861z3179, Bv9_208910_sgcp, Bv9_208920_ueiu, Bv9_208921z3180, Bv9_208950_wdgr, Bv9_208960_aair, Bv9_208980_dywi, Bv9_209100_ngqp, Bv9_209141z3187, Bv9_209150_xzcu, Bv9_209151z3193, Bv9_209250_ynix, Bv9_209281z3194,
Bv9_209290_ninc, Bv9_209360_kxoh, Bv9_209391z3196, Bv9_209500_fuun, Bv9_209550_dzrm, Bv9_209551z3202, Bv9_209600_asxm, Bv9_209690_gjej, Bv9_209700_nmhj, Bv9_209730_fojo, Bv9_209780_ykyu, Bv9_209800_ddmw, Bv9_209900_drjr, Bv9_209910_tzhd, Bv9_209940_dfqx, Bv9_209970_qmqw, Bv9_209991z3215, Bv9_209991z3216, Bv9_210010_fiwa, Bv9_210070_mkjc, Bv9_210110_ykpd, Bv9_210111z3223, Bv9_210130_ccar, Bv9_210210_rjai, Bv9_210230_iyrq,
Bv9_210280_zgxj, Bv9_210310_gmnk, Bv9_210330_iext, Bv9_210370_mizj, Bv9_210420_tgwo, Bv9_210510_hxxh, Bv9_210540_qwyq, Bv9_210550_pmqf, Bv9_210570_scfh, Bv9_210620_rrno, Bv9_210630_jwys, Bv9_210710_onxk, Bv9_210720_afwa, Bv9_210760_tnqs, Bv9_210770_epyh, Bv9_210790_dmkr, Bv9_210860_xydz, Bv9_210870_ssgp, Bv9_210880_etud, Bv9_210951z3248, Bv9_210970_hcnd, Bv9_210990_droo, Bv9_211010_cmxy, Bv9_211030_encd, Bv9_211050_wuax,
Bv9_211070_qish, Bv9_211100_iarn, Bv9_211170_yzax, Bv9_211210_ooqk, Bv9_211251z3251, Bv9_211310_diws, Bv9_211340_ymuh, Bv9_211361z3256, Bv9_211380_kesw, Bv9_211390_ffdg, Bv9_211480_fzxu, Bv9_211570_yucj, Bv9_211730_kfqa, Bv9_211810_xraf, Bv9_211850_dgqj, Bv9_211860_xuwu, Bv9_211880_gxgz, Bv9_211950_ggak, Bv9_211980_jwoq, Bv9_212030_ikjr, Bv9_212210_mowd, Bv9_212231z3271, Bv9_212250_yotn, Bv9_212271z3272, Bv9_212320_ficn,
Bv9_212421z3280, Bv9_212440_joxo, Bv9_212480_ysax, Bv9_212530_xpys, Bv9_212580_csmh, Bv9_212590_qxzj, Bv9_212600_mjnu, Bv9_212610_ireq, Bv9_212620_eprt, Bv9_212660_ucgs, Bv9_212840_tnos, Bv9_212850_nepp, Bv9_212860_gqnp, Bv9_212890_czrr, Bv9_212960_xmys, Bv9_212970_osau, Bv9_212990_hwxq, Bv9_213010_jdsy, Bv9_213071z3286, Bv9_213080_mzmt, Bv9_213100_stks, Bv9_213121z3288, Bv9_213230_caoj, Bv9_213250_fqrj, Bv9_213310_eeds,
Bv9_213340_mnti, Bv9_213420_esai, Bv9_213430_wjgt, Bv9_213520_ucra, Bv9_213530_hqgr, Bv9_213540_yyki, Bv9_213640_jdfd, Bv9_213720_wywd, Bv9_213730_edtz, Bv9_213750_kozu, Bv9_213770_ntpk, Bv9_213780_dswk, Bv9_213810_deig, Bv9_213850_gtia, Bv9_213920_reke, Bv9_213950_asqq, Bv9_213960_qddk, Bv9_213990_onfs, Bv9_214010_kwcc, Bv9_214090_zdyg, Bv9_214120_cfgz, Bv9_214150_jqok, Bv9_214210_tnhh, Bv9_214230_hcdg, Bv9_214310_xfuh,
Bv9_214350_towm, Bv9_214380_ywey, Bv9_214390_gyof, Bv9_214460_hfux, Bv9_214470_rqip, Bv9_214480_hmce, Bv9_214490_ofji, Bv9_214540_wzio, Bv9_214640_tquz, Bv9_214661z3302, Bv9_214680_asag, Bv9_214700_xdqa, Bv9_214900_ohnt, Bv9_214920_cyaf, Bv9_214950_nwuc, Bv9_215020_hpmh, Bv9_215030_dccp, Bv9_215050_qocg, Bv9_215060_ajar, Bv9_215090_nymc, Bv9_215170_hrhs, Bv9_215190_jqef, Bv9_215270_ujim, Bv9_215291z3307, Bv9_215330_jixx,
Bv9_215360_dxfs, Bv9_215370_upgn, Bv9_215510_gqjt, Bv9_215540_tmfz, Bv9_215600_fqzz, Bv9_215640_pjxx, Bv9_215710_yxfx, Bv9_215740_xomy, Bv9_215750_yqnm, Bv9_215800_rtik, Bv9_215840_yzfo, Bv9_215870_iypd, Bv9_215930_gjzd, Bv9_215940_tyyx, Bv9_216000_uhhq, Bv9_216010_idqe, Bv9_216030_imyp, Bv9_216140_xzez, Bv9_216190_tegt, Bv9_216200_wwic, Bv9_216250_iynm, Bv9_216300_arnw, Bv9_216350_naec, Bv9_216390_ahqj, Bv9_216420_cpor,
Bv9_216510_zaxc, Bv9_216520_nyzd, Bv9_216550_swfx, Bv9_216630_mxoa, Bv9_216650_nkzi, Bv9_216670_ujwg, Bv9_216790_nkua, Bv9_216800_otpg, Bv9_216840_qshz, Bv9_216850_caeq, Bv9_216870_efpx, Bv9_216940_nate, Bv9_216980_zssi, Bv9_217060_dfyd, Bv9_217110_shqa, Bv9_217340_kats, Bv9_217440_jrfd, Bv9_217460_hftd, Bv9_217520_nime, Bv9_217530_ukst, Bv9_217540_jnkj, Bv9_217550_pcux, Bv9_217560_rxpw, Bv9_217640_qmpa, Bv9_217710_ekjp,
Bv9_217720_djyh, Bv9_217730_aixa, Bv9_217870_unec, Bv9_217890_uggp, Bv9_217920_kzts, Bv9_218100_aipe, Bv9_218110_tmow, Bv9_218180_mcmt, Bv9_218210_wuok, Bv9_218230_inmt, Bv9_218250_adyz, Bv9_218270_ssox, Bv9_218350_wuan, Bv9_218360_cefe, Bv9_218390_pqep, Bv9_218410_efie, Bv9_218470_rpxu, Bv9_218530_cphe, Bv9_218570_fxdy, Bv9_218590_cowo, Bv9_218620_rcoy, Bv9_218740_uhux, Bv9_218760_gagr, Bv9_219020_fmcf, Bv9_219030_hnou,
Bv9_219090_kxqj, Bv9_219170_mzpd, Bv9_219190_sqtg, Bv9_219210_qqxx, Bv9_219260_cmyy, Bv9_219280_gkxu, Bv9_219380_cpad, Bv9_219480_xjgr, Bv9_219530_ntow, Bv9_219560_qxnj, Bv9_219630_ipcu, Bv9_219910_ernf, Bv9_219920_aoqn, Bv9_219950_rmqx, Bv9_220050_xuzr, Bv9_220160_sgim, Bv9_220220_yhtg, Bv9_220230_yqft, Bv9_220320_coip, Bv9_220340_krkc, Bv9_220510_cjsi, Bv9_220640_dguc, Bv9_220650_jyxf, Bv9_220680_hqij, Bv9_220710_ipdk,
Bv9_220720_ahxi, Bv9_220740_xiyx, Bv9_220760_cwyk, Bv9_220790_umjn, Bv9_220830_qsmq, Bv9_220850_qfqq, Bv9_221000_fyok, Bv9_221070_tswg, Bv9_221110_kzoy, Bv9_221130_oeyr, Bv9_221220_moua, Bv9_221270_ojdd, Bv9_221290_hwtg, Bv9_221460_zwrp, Bv9_221530_gqnm, Bv9_221550_mryh, Bv9_221560_rsjo, Bv9_221570_oncs, Bv9_221600_fznw, Bv9_221610_efeu, Bv9_221690_dgjo, Bv9_221730_eeuw, Bv9_221850_xxmt, Bv9_221930_rwxs, Bv9_222000_heoc,
Bv9_222010_sewj, Bv9_222090_zkce, Bv9_222110_roje, Bv9_222130_rhud, Bv9_222200_okgp, Bv9_222210_oiwf, Bv9_222230_ckjm, Bv9_222410_hdjf, Bv9_222450_emqk, Bv9_222550_mmjh, Bv9_222660_ernx, Bv9_222790_swpo, Bv9_222800_kttp, Bv9_222830_cusw, Bv9_222880_chyh, Bv9_222920_gehj, Bv9_222930_zodn, Bv9_222980_gskt, Bv9_223000_jfik, Bv9_223020_aszf, Bv9_223040_jzqa, Bv9_223090_jjqj, Bv9_223280_ytkg, Bv9_223550_phou, Bv9_223570_reim,
Bv9_223590_wezz, Bv9_223620_ptuy, Bv9_223840_krez, Bv9_223960_sscr, Bv9_224001z3337, Bv9_224010_fwoz, Bv9_224020_ciyk, Bv9_224040_hwoz, Bv9_224070_ycao, Bv9_224180_fmcp, Bv9_224330_nmmq, Bv9_224490_eaag, Bv9_224530_oset, Bv9_224611z3342, Bv9_224630_yqiq, Bv9_224760_udzk, Bv9_224810_ntcu, Bv9_224880_mkke, Bv9_224940_dzsp, Bv9_224961z3347, Bv9_225020_kxok, Bv9_225090_hokq, Bv9_225101z3349, Bv9_225150_xcju, Bv9_225211z3353,
Bv9_225220_irtc, Bv9_225280_pian, Bv9_225470_ayzn, Bv9_225491z3366, Bv9_225500_xmmp, Bv9_225521z3367, Bv9_225630_jihi, Bv9_225770_oyqf, Bv9_225810_hxdn, Bv9_225820_eggw, Bv9_225830_qeft, Bv9_225870_rkms, Bv9_225880_wsne, Bv9_225960_ngcj, Bv9_226020_zizu, Bv9_226091z3378, Bv9_226110_qgsj, Bv_000080_qgzg, Bv_000140_euky, Bv_000360_jwdx, Bv_000370_cufa, Bv_000380_meew, Bv_000460_oszt, Bv_000461z2, Bv_000480_isnf,
Bv_000481z7, Bv_000481z8, Bv_000490_zycn, Bv_000540_hoty, Bv_000590_gead, Bv_000690_usnw, Bv_000710_xosx, Bv_000750_ardw, Bv_000780_xtuc, Bv_000790_ezhe, Bv_000800_fyio, Bv_000860_gzwo, Bv_000881z22, Bv_000940_idgw, Bv_001000_mguw, Bv_001010_nrdw, Bv_001020_pprz, Bv_001250_pikf, Bv_001280_cqrj, Bv_001290_xfis, Bv_001300_gniw, Bv_001350_mnrg, Bv_001400_entg, Bv_001420_prpq, Bv_001481z38,
Bv_001490_yywz, Bv_001520_cgso, Bv_001540_qopd, Bv_001560_znmg, Bv_001600_kqhf, Bv_001630_hojy, Bv_001640_wmhf, Bv_001651z47, Bv_001651z48, Bv_001660_ufqc, Bv_001680_whrx, Bv_001690_zgyt, Bv_001820_swtc, Bv_001850_ciuf, Bv_001901z55, Bv_001910_khsw, Bv_001920_eytm, Bv_001930_cfux, Bv_001960_uogm, Bv_001980_cqef, Bv_001990_qura, Bv_002100_urjr, Bv_002150_hdxy, Bv_002151z68, Bv_002180_kjfx,
Bv_002220_ajio, Bv_002260_dkjz, Bv_002320_jzqw, Bv_002390_qwck, Bv_002421z75, Bv_002460_hkyd, Bv_002470_zske, Bv_002510_sgmx, Bv_002521z87, Bv_002550_dsfn, Bv_002640_hfsz, Bv_002710_kqzr, Bv_002730_iscq, Bv_002760_srcg, Bv_002801z93, Bv_002900_dwsk, Bv_003031z99, Bv_003040_pjmh, Bv_003190_spdt, Bv_003230_gqnd, Bv_003250_arsd, Bv_003310_ipmt, Bv_003320_epdu, Bv_003380_hacn, Bv_003460_phqp,
Bv_003490_kwor, Bv_003530_mngq, Bv_003531z107, Bv_003560_weyi, Bv_003561z112, Bv_003610_xqqu, Bv_003650_hdmc, Bv_003770_gzke, Bv_003800_jpdz, Bv_003831z124, Bv_003850_chzu, Bv_003890_tnsq, Bv_003911z125, Bv_003950_srkz, Bv_003960_xsms, Bv_003990_rwzr, Bv_004040_nrms, Bv_004051z130, Bv_004160_hgjn, Bv_004270_cpwt, Bv_004280_axqp, Bv_004310_eiqd, Bv_004321z142, Bv_004360_sgtg, Bv_004381z145,
Bv_004430_srsc, Bv_004540_rtyf, Bv_004550_dzif, Bv_004551z151, Bv_004560_rcsg, Bv_004640_hkho, Bv_004660_ycyk, Bv_004680_xriq, Bv_004720_idme, Bv_004730_eymh, Bv_004840_mtog, Bv_004860_pupn, Bv_004880_wraw, Bv_004910_fspq, Bv_005010_ucey, Bv_005020_qsty, Bv_005050_frcw, Bv_005080_gtsd, Bv_005100_jhci, Bv_005160_kgnt, Bv_005440_mdgf, Bv_005500_wdcq, Bv_005511z168, Bv_005540_ehxz, Bv_005560_adqy,
Bv_005660_puqw, Bv_005730_gawt, Bv_005850_mrzk, Bv_005851z178, Bv_005870_zhpm, Bv_005871z179, Bv_005880_kwqc, Bv_006010_ajds, Bv_006050_rtxy, Bv_006070_xwac, Bv_006100_oskx, Bv_006140_okpf, Bv_006160_edph, Bv_006340_sqmq, Bv_006521z204, Bv_006551z205, Bv_006590_dsgf, Bv_006610_hkkq, Bv_006620_wjut, Bv_006630_kche, Bv_006690_odwx, Bv_006710_gkqg, Bv_006720_ehqo, Bv_006780_zqqp, Bv_006881z211,
Bv_006881z212, Bv_006990_wzoy, Bv_007050_uogk, Bv_007150_jjyt, Bv_007191z221, Bv_007230_regk, Bv_007451z235, Bv_007480_aapr, Bv_007570_mdhp, Bv_007600_djud, Bv_007610_xkoe, Bv_007611z239, Bv_007630_cnyg, Bv_007641z240, Bv_007650_rpwg, Bv_007690_syxm, Bv_007751z246, Bv_007770_urju, Bv_007790_afup, Bv_007820_yzri, Bv_007880_mscr, Bv_007910_uwzj, Bv_008070_uqhx, Bv_008120_rqgn, Bv_008140_zsip,
Bv_008150_pfms, Bv_008170_qogx, Bv_008191z253, Bv_008200_zqtr, Bv_008310_tjzx, Bv_008390_rstm, Bv_008490_cjwm, Bv_008500_sprc, Bv_008530_hmem, Bv_008610_rmtz, Bv_008670_xkao, Bv_008680_mhfn, Bv_008700_pomc, Bv_008720_sucs, Bv_008740_tmsg, Bv_008780_unmy, Bv_008790_qipm, Bv_008850_myfh, Bv_008940_grar, Bv_008990_sxxw, Bv_009021z273, Bv_009060_mkmy, Bv_009061z275, Bv_009120_qsux, Bv_009170_wryi,
Bv_009210_rtie, Bv_009280_jcsu, Bv_009281z280, Bv_009330_muai, Bv_009360_kgam, Bv_009400_shik, Bv_009420_cuzo, Bv_009440_ixgw, Bv_009500_jddd, Bv_009600_zhrh, Bv_009630_xgdu, Bv_009650_oyjz, Bv_009730_sjwa, Bv_009760_cjhc, Bv_009831z306, Bv_009850_fyhp, Bv_009870_fkkk, Bv_009880_ttwy, Bv_009881z308, Bv_009900_htow, Bv_010160_ygds, Bv_010170_agnf, Bv_010390_otsd, Bv_010571z317, Bv_010580_ycip,
Bv_010611z320, Bv_010640_zrmq, Bv_010650_knap, Bv_010660_dixi, Bv_010680_tsww, Bv_010700_xqkf, Bv_010741z332, Bv_010771z337, Bv_010860_cczt, Bv_010870_ottc, Bv_010891z339, Bv_010930_kfxo, Bv_010950_yxpu, Bv_011080_rgnn, Bv_011090_asnf, Bv_011180_iuif, Bv_011260_rgms, Bv_011270_zzsy, Bv_011430_fxkz, Bv_011460_ojrs, Bv_011570_zmmm, Bv_011600_uzgg, Bv_011650_foiy, Bv_011660_mrfn, Bv_011800_xokj,
Bv_011930_woyu, Bv_011980_exsm, Bv_012130_hnqh, Bv_012140_spes, Bv_012170_cpyy, Bv_012410_scnx, Bv_012420_gogi, Bv_012570_dtee, Bv_012590_wzit, Bv_012631z389, Bv_012631z390, Bv_012720_jksw, Bv_012790_tgpg, Bv_012791z397, Bv_012860_ocpq, Bv_013170_zddm, Bv_013320_idjp, Bv_013330_fhhu, Bv_013350_mahg, Bv_013400_kneq, Bv_013420_shis, Bv_013430_cehg, Bv_013510_xztt, Bv_013521z425, Bv_013550_czrc,
Bv_013610_fxda, Bv_013640_epzh, Bv_013720_erkt, Bv_013780_jweu, Bv_013790_emsy, Bv_013800_ntuf, Bv_013810_psqw, Bv_013811z436, Bv_013820_kghg, Bv_013841z437, Bv_013880_fyry, Bv_013890_qozt, Bv_013930_mfgc, Bv_013940_yeqs, Bv_013961z445, Bv_013980_yycr, Bv_013991z446, Bv_014021z449, Bv_014021z450, Bv_014100_jike, Bv_014121z455, Bv_014150_ihrm, Bv_014181z456, Bv_014210_ycea, Bv_014230_iurc,
Bv_014241z462, Bv_014300_zhgh, Bv_014340_jiya, Bv_014421z469, Bv_014490_sdyc, Bv_014520_dmsa, Bv_014550_jhjw, Bv_014580_mzgg, Bv_014590_axdy, Bv_014720_pzck, Bv_014860_fzod, Bv_014890_rzso, Bv_014981z503, Bv_015000_yfms, Bv_015091z506, Bv_015150_hkit, Bv_015240_xdwi, Bv_015300_rmsz, Bv_015310_pshg, Bv_015320_qaxr, Bv_015330_ypkp, Bv_015471z523, Bv_015520_omkz, Bv_015530_kjxx, Bv_015560_hiso,
Bv_015610_phrj, Bv_015620_ddos, Bv_015820_gnaq, Bv_015821z547, Bv_015900_zszq, Bv_015930_ijrr, Bv_015940_jrzz, Bv_016070_wpao, Bv_016080_hhcc, Bv_016131z561, Bv_016140_yeyi, Bv_016150_fyku, Bv_016281z573, Bv_016331z580, Bv_016411z592, Bv_016411z593, Bv_016441z608, Bv_016510_nruu, Bv_016540_hqkc, Bv_016570_otsr, Bv_016590_eotc, Bv_016721z652, Bv_016771z656, Bv_016791z659, Bv_016791z660,
Bv_016940_pirw, Bv_016970_ccqs, Bv_016980_xdqe, Bv_016990_meum, Bv_017071z706, Bv_017191z723, Bv_017271z743, Bv_017310_douo, Bv_017311z752, Bv_017311z753, Bv_017381z761, Bv_017401z773, Bv_017551z802, Bv_017600_emfn, Bv_017791z852, Bv_017791z853, Bv_017851z860, Bv_017951z864, Bv_017991z871, Bv_018011z875, Bv_018030_zeak, Bv_018031z877, Bv_018121z882, Bv_018131z888, Bv_018210_mdju,
Bv_018430_yhwk, Bv_018591z974, Bv_018641z983, Bv_018720_crhd, Bv_018770_gknw, Bv_018921z1026, Bv_019031z1055, Bv_019061z1076, Bv_019081z1087, Bv_019090_oiug, Bv_019261z1117, Bv_020731z1405, Bv_020951z1441, Bv_021711z1584, Bv_021941z1618, Bv_022061z1641, Bv_022661z1773, Bv_022951z1831, Bv_022961z1841, Bv_023011z1846, Bv_024391z2097, Bv_024891z2215, Bv_024901z2233, Bv_025511z2337, Bv_026381z2517,
Bv_026431z2530, Bv_027001z2662, Bv_027041z2674, Bv_028101z2912, Bv_028231z2955, Bv_028390_orkk, Bv_028550_kowh, Bv_028811z3080, Bv_028831z3086, Bv_028871z3110, Bv_028971z3129, Bv_029121z3155, Bv_029301z3213, Bv_029851z3361, Bv_029991z3390, Bv_030331z3507, Bv_030690_heoe, Bv_030711z3595, Bv_031051z3703, Bv_031070_mpse, Bv_032161z3989, Bv_032411z4078, Bv_032451z4088, Bv_032561z4121, Bv_033151z4336,
Bv_033381z4444, Bv_033881z4593, Bv_034101z4670, Bv_034410_iaxy, Bv_034551z4817, Bv_034901z4925, Bv_036131z5396, Bv_036460_scaq, Bv_036481z5567, Bv_036611z5598, Bv_036631z5602, Bv_036911z5729, Bv_037090_nyuq, Bv_037460_gjez, Bv_037501z6006, Bv_037960_dctm, Bv_037981z6196, Bv_038090_xsdg, Bv_038171z6302, Bv_038390_gqke, Bv_038861z6601, Bv_039041z6682, Bv_039511z6905, Bv_040781z7574, Bv_040851z7628,
Bv_041071z7738, Bv_041281z7846, Bv_041661z8083, Bv_041751z8119, Bv_042011z8335, Bv_042431z8666, Bv_042801z9004, Bv_042881z9042, Bv_042881z9064, Bv_042941z9127

Regulon: Bv6_134740_guat targets
